L-glutamine biosynthesis I

Organism: Chlamydomonas reinhardtii
Source: ChlamyCyc 9.0 (computationally predicted pathway/genome database)

Steps:
1. ammonium + L-glutamate + ATP => H+ + L-glutamine + ADP + phosphate (EC 6.3.1.2; GLUTAMINESYN-RXN)
   enzyme: glutamine synthetase, encoded by Cre12.g530650, Cre03.g207250, Cre03.g146627, Cre02.g113200, Cre16.g654526, Cre12.g530600; evidence: computational

Genes (6): Cre12.g530650, Cre03.g207250, Cre03.g146627, Cre02.g113200, Cre16.g654526, Cre12.g530600

Identifier: GLNSYN-PWY
Synonyms: L-glutamine - L-glutamate pathway
Pathway class: L-glutamine Biosynthesis; Ammonia Assimilation
Part of: ammonia assimilation cycle I
Linked pathways: L-glutamine -> UMP biosynthesis I -> L-arginine biosynthesis I (via L-ornithine)
Evidence: computational

Summary:
Supporting evidence for this pathway in Chlamydomonas reinhardtii: This pathway is on the list of Common Viridiplantae Pathways (CVP) generated for the COMET project, which includes pathways that are thought to be present in all or most Viridiplantae species including algae. All UPP pathways are automatically imported into databases regardless of Pathologic predictions.

Summary from MetaCyc:

General background

The amino acid glutamine is a constituent of proteins and a nitrogen donor for many biosynthetic reactions, including the biosynthesis of amino acids, purines, pyrimidines, glucosamime and carbamoyl phosphate. The biosynthesis of glutamine is catalyzed by glutamine synthetase, a key enzyme of nitrogen metabolism found in all domains of life. Phylogenetic analysis of glutamine synthetase genes has suggested that they are among the oldest functioning genes in the history of evolution [PMID 8096645]. In microorganisms and plants, glutamine synthetase (also known as GS) has a role in ammonia assimilation in combination with glutamate synthase (glutamine: α-oxoglutarate aminotransferase, or GOGAT) as indicated by the pathway links and pathways ammonia assimilation cycle III and superpathway of ammonia assimilation (plants)). This is known as the GS/GOGAT pathway. 

About this pathway

Three types of glutamine synthetases have been described, differing in number of subunits. The active site residues of all three types are conserved. 

Glutamine synthetase type I is found mostly in bacteria and archaea, including Escherichia coli and Salmonella enterica (reviewed in [PMID 11585846]). It is a well-studied homododecamer built from two back-to-back hexameric rings.

Glutamine synthetase type II is found mostly in eukaryotes and some soil bacteria, but it has also been described in the halophilic archaeon Haloferax mediterranei [PMID 17020556, 16884924]. It is a homooctamer.

Glutamine synthetase type III has been described in anaerobic bacteria (such as Ruminococcus albus) and cyanobacteria, and is generally a homohexamer [PMID 16237031].
